DTTP biosynthesis in Buchnera aphidicola (Brachycaudus cardui)

Class: Pyrimidine metabolism. Proteins placed by automatic annotation (unreviewed entries).

Member: thymidylate synthase (EC 2.1.1.45). Genes: thyA (D9V67_02260, A0A4D6Y3C0)
  dUMP + (6R)-5,10-methylene-5,6,7,8-tetrahydrofolate = 7,8-dihydrofolate + dTMP [RHEA:12104]
